Tyrosine, Tryptophan, and Phenylalanine Metabolism in Desulfotomaculum arcticum DSM 17038
Subsystem of EMBL GEMs Desulfotomaculum arcticum DSM 17038, a genome-scale metabolic model of Desulfotomaculum arcticum DSM 17038. It holds 22 reactions and 43 genes.
The model file names no subsystems; reactions are grouped by the subsystem or pathway that their identifiers have in BiGG, VMH, KEGG or MetaCyc, so a group may be only a fragment of its pathway.

1. 3-deoxy-D-arabino-heptulosonate 7-phosphate synthetase, EC 2.5.1.54
   D-Erythrose 4-phosphate + H2O + Phosphoenolpyruvate → 2-Dehydro-3-deoxy-D-arabino-heptonate 7-phosphate + Phosphate  (cytosol)
   Genes: WP_092467712.1 or WP_092469554.1 or WP_092469944.1

2. 3-dehydroquinate synthase, EC 4.2.3.4
   2-Dehydro-3-deoxy-D-arabino-heptonate 7-phosphate → 3-Dehydroquinate + Phosphate  (cytosol)
   Genes: WP_092471129.1 or WP_092475680.1

3. 3-dehydroquinate dehydratase, irreversible, EC 4.2.1.10
   3-Dehydroquinate → 3-Dehydroshikimate + H2O  (cytosol)
   Genes: WP_092467559.1

4. Shikimate dehydrogenase, EC 1.1.1.282
   3-Dehydroshikimate + H+ + Nicotinamide adenine dinucleotide phosphate - reduced ⇌ Nicotinamide adenine dinucleotide phosphate + Shikimate  (cytosol)
   Genes: WP_092475675.1

5. Shikimate kinase, EC 2.7.1.71
   ATP + Shikimate → ADP + H+ + Shikimate 5-phosphate  (cytosol)
   Genes: WP_092471129.1 or WP_092475762.1

6. 3-phosphoshikimate 1-carboxyvinyltransferase, EC 2.5.1.19
   Phosphoenolpyruvate + Shikimate 5-phosphate ⇌ 5-O-(1-Carboxyvinyl)-3-phosphoshikimate + Phosphate  (cytosol)
   Genes: WP_092468392.1

7. Chorismate synthase, EC 4.2.3.5
   5-O-(1-Carboxyvinyl)-3-phosphoshikimate → Chorismate + Phosphate  (cytosol)
   Genes: WP_092475677.1

8. Anthranilate synthase, EC 4.1.3.27
   Chorismate + L-Glutamine → Anthranilate + L-Glutamate + H+ + Pyruvate  (cytosol)
   Genes: WP_092468103.1 or WP_092473943.1 or (WP_092469542.1 and WP_092469544.1) or (WP_092469542.1 and WP_092473943.1)

9. Anthranilate phosphoribosyltransferase, EC 2.4.2.18
   Anthranilate + 5-Phospho-alpha-D-ribose 1-diphosphate → Diphosphate + N-(5-Phospho-D-ribosyl)anthranilate  (cytosol)
   Genes: WP_092469546.1 or WP_092472925.1 or WP_092473943.1

10. Phosphoribosylanthranilate isomerase (irreversible), EC 5.3.1.24
   N-(5-Phospho-D-ribosyl)anthranilate → 1-(2-Carboxyphenylamino)-1-deoxy-D-ribulose 5-phosphate  (cytosol)
   Genes: WP_092469550.1 or WP_092473840.1

11. Indole-3-glycerol-phosphate synthase, EC 4.1.1.48
   1-(2-Carboxyphenylamino)-1-deoxy-D-ribulose 5-phosphate + H+ → C'-(3-Indolyl)-glycerol 3-phosphate + CO2 + H2O  (cytosol)
   Genes: WP_092469548.1 or WP_092472927.1

12. Tryptophan synthase (indoleglycerol phosphate), EC 4.2.1.20
   C'-(3-Indolyl)-glycerol 3-phosphate + L-Serine → Glyceraldehyde 3-phosphate + H2O + L-Tryptophan  (cytosol)
   Genes: (WP_092467679.1 and WP_092469942.1) or (WP_092469552.1 and WP_092469942.1) or (WP_092469552.1 and WP_092472923.1)

13. Tryptophan synthase (indoleglycerol phosphate), EC 4.2.1.20
   C'-(3-Indolyl)-glycerol 3-phosphate → Glyceraldehyde 3-phosphate + Indole  (cytosol)
   Genes: WP_092472923.1

14. Tryptophan synthase (indole), EC 4.2.1.20
   Indole + L-Serine → H2O + L-Tryptophan  (cytosol)
   Genes: WP_092467679.1 or WP_092469552.1

15. Phenylalanine transaminase, EC 2.6.1.9
   2-Oxoglutarate + L-Phenylalanine ⇌ L-Glutamate + Phenylpyruvate  (cytosol)
   Genes: WP_092467897.1 or WP_092467901.1 or WP_092470092.1 or WP_092470093.1 or WP_092471162.1 or WP_092472171.1 or WP_092473285.1 or WP_092473745.1 or WP_092473960.1

16. Tyrosine transaminase, EC 2.6.1.1, 2.6.1.5, 2.6.1.57
   2-Oxoglutarate + L-Tyrosine ⇌ 3-(4-Hydroxyphenyl)pyruvate + L-Glutamate  (cytosol)
   Genes: WP_092467897.1 or WP_092467901.1 or WP_092470092.1 or WP_092470093.1 or WP_092472171.1 or WP_092473285.1 or WP_092473745.1 or WP_092473960.1

17. Indolepyruvate ferredoxin oxidoreductase (hydroxyphenylpyvurate)
   3-(4-Hydroxyphenyl)pyruvate + Coenzyme A + Ferredoxin (oxidized form 4:2) ⇌ CO2 + H+ + 4 Hydroxyphenylacetyl CoA C29H42N7O18P3S + Ferredoxin (reduced form 4:2)  (cytosol)
   Genes: (WP_092472168.1 and WP_092472169.1) or (WP_092467635.1 and WP_092467637.1 and WP_092467640.1 and WP_092468388.1)

18. Indolepyruvate ferredoxin oxidoreductase (phenylpyvurate)
   Coenzyme A + Phenylpyruvate + Ferredoxin (oxidized form 4:2) ⇌ CO2 + H+ + Phenylacetyl-CoA + Ferredoxin (reduced form 4:2)  (cytosol)
   Genes: (WP_092472168.1 and WP_092472169.1) or (WP_092467635.1 and WP_092467637.1 and WP_092467640.1 and WP_092468388.1)

19. Indolepyruvate ferredoxin oxidoreductase
   Coenzyme A + Indolepyruvate + Ferredoxin (oxidized form 4:2) ⇌ CO2 + H+ + Ferredoxin (reduced form 4:2) + S-2-(indol-3-yl)acetyl-CoA  (cytosol)
   Genes: (WP_092472168.1 and WP_092472169.1) or (WP_092467635.1 and WP_092467637.1 and WP_092467640.1 and WP_092468388.1)

20. Chorismate mutase, EC 5.4.99.5
   Chorismate → Prephenate  (cytosol)
   Genes: WP_092467706.1 or WP_092467712.1 or WP_092468396.1 or WP_092469554.1 or WP_092469604.1

21. Prephenate dehydrogenase, EC 1.3.1.12
   Nicotinamide adenine dinucleotide + Prephenate → 3-(4-Hydroxyphenyl)pyruvate + CO2 + Nicotinamide adenine dinucleotide - reduced  (cytosol)
   Genes: WP_092467715.1

22. Prephenate dehydratase, EC 4.2.1.91
   H+ + Prephenate → CO2 + H2O + Phenylpyruvate  (cytosol)
   Genes: WP_092469604.1